A KEGG organism pathway
Organism: Agrobacterium larrymoorei (Prokaryotes > Bacteria > Alphaproteobacteria > Agrobacterium)
Derived from the reference map by orthology, which does not show that the pathway is active here.

Reactions
- 2-Oxo-2,3-dihydrofuran-5-acetate => 3-Oxoadipate. 2-Oxo-2,3-dihydrofuran-5-acetate + H2O <=> 3-Oxoadipate (R02991, EC 3.1.1.24). Catalysed by 3-oxoadipate enol-lactonase: pcaD (CFBP5473_15890).
- Cyclohexane-1-carboxylate => trans-4-Hydroxycyclohexanecarboxylate. Cyclohexane-1-carboxylate + 2 Reduced ferredoxin + Oxygen + 2 H+ <=> trans-4-Hydroxycyclohexanecarboxylate + 2 Oxidized ferredoxin + H2O (R13327, EC 1.14.15.40). Catalysed by 3-phenylpropionate/trans-cinnamate dioxygenase ferredoxin reductase component: CFBP5473_10340; ferredoxin, 2Fe-2S: CFBP5473_08720.
- Catechol => 2-Hydroxymuconate semialdehyde. Catechol + Oxygen <=> 2-Hydroxymuconate semialdehyde (R00816, EC 1.13.11.2). Catalysed by catechol 2,3-dioxygenase: CFBP5473_11085, CFBP5473_11625.
- 3-Oxoadipate => 3-Oxoadipyl-CoA. Succinyl-CoA + 3-Oxoadipate <=> Succinate + 3-Oxoadipyl-CoA (R02990, EC 2.8.3.6). Catalysed by 3-oxoadipate CoA-transferase, alpha subunit: CFBP5473_15915; 3-oxoadipate CoA-transferase, beta subunit: CFBP5473_15920.
- 3-Oxoadipyl-CoA => Succinyl-CoA + Acetyl-CoA. Succinyl-CoA + Acetyl-CoA <=> CoA + 3-Oxoadipyl-CoA (R00829, EC 2.3.1.174). Catalysed by 3-oxoadipyl-CoA thiolase: pcaF (CFBP5473_20270), pcaF (CFBP5473_15925).
- 3,4-Dihydroxybenzoate => 3-Carboxy-cis,cis-muconate. 3,4-Dihydroxybenzoate + Oxygen <=> 3-Carboxy-cis,cis-muconate (R01631, EC 1.13.11.3). Catalysed by protocatechuate 3,4-dioxygenase, alpha subunit: pcaG (CFBP5473_15875); protocatechuate 3,4-dioxygenase, beta subunit: pcaH (CFBP5473_15880).
- 3-Carboxy-cis,cis-muconate => 2-Carboxy-2,5-dihydro-5-oxofuran-2-acetate. 2-Carboxy-2,5-dihydro-5-oxofuran-2-acetate <=> 3-Carboxy-cis,cis-muconate (R03307, EC 5.5.1.2). Catalysed by 3-carboxy-cis,cis-muconate cycloisomerase: CFBP5473_15870.
- 2-Carboxy-2,5-dihydro-5-oxofuran-2-acetate <=> 2-Oxo-2,3-dihydrofuran-5-acetate. 2-Carboxy-2,5-dihydro-5-oxofuran-2-acetate <=> 2-Oxo-2,3-dihydrofuran-5-acetate + CO2 (R03470, EC 4.1.1.44). Catalysed by 4-carboxymuconolactone decarboxylase: CFBP5473_20890, pcaC (CFBP5473_15885).
- Parapyruvate => Pyruvate. Parapyruvate <=> 2 Pyruvate (R00008, EC 4.1.3.17). Catalysed by 4-hydroxy-4-methyl-2-oxoglutarate aldolase: CFBP5473_21710, ligK (CFBP5473_15985).
- 4-Hydroxybenzoate <=> 3,4-Dihydroxybenzoate. 4-Hydroxybenzoate + Oxygen + NADPH + H+ <=> 3,4-Dihydroxybenzoate + NADP+ + H2O (R01298, EC 1.14.13.2). Catalysed by p-hydroxybenzoate 3-monooxygenase: pobA (CFBP5473_15900).
- 3-Hydroxypimeloyl-CoA => 3-Oxopimeloyl-CoA. 3-Hydroxypimeloyl-CoA + NAD+ <=> 3-Oxopimeloyl-CoA + NADH + H+ (R05305, EC 1.1.1.35). Catalysed by 3-hydroxyacyl-CoA dehydrogenase / enoyl-CoA hydratase / 3-hydroxybutyryl-CoA epimerase: CFBP5473_13450; 3-hydroxyacyl-CoA dehydrogenase: CFBP5473_20355.
- Glutaryl-CoA => Crotonoyl-CoA. Glutaryl-CoA + Electron-transferring flavoprotein <=> Crotonoyl-CoA + Reduced electron-transferring flavoprotein + CO2 (R02488, EC 1.3.8.6). Catalysed by glutaryl-CoA dehydrogenase: CFBP5473_19460.
- Crotonoyl-CoA => (S)-3-Hydroxybutanoyl-CoA. (S)-3-Hydroxybutanoyl-CoA <=> Crotonoyl-CoA + H2O (R03026, EC 4.2.1.17). Catalysed by enoyl-CoA hydratase: CFBP5473_14350; 3-hydroxyacyl-CoA dehydrogenase / enoyl-CoA hydratase / 3-hydroxybutyryl-CoA epimerase: CFBP5473_13450.
- (S)-3-Hydroxybutanoyl-CoA => Acetoacetyl-CoA. (S)-3-Hydroxybutanoyl-CoA + NADP+ <=> Acetoacetyl-CoA + NADPH + H+ (R01976, EC 1.1.1.157). Catalysed by 3-hydroxybutyryl-CoA dehydrogenase: CFBP5473_18135.
- Acetoacetyl-CoA => Acetyl-CoA. 2 Acetyl-CoA <=> CoA + Acetoacetyl-CoA (R00238, EC 2.3.1.9). Catalysed by acetyl-CoA C-acetyltransferase: CFBP5473_01540, CFBP5473_13455, CFBP5473_19620.
- (1E)-4-Oxobut-1-ene-1,2,4-tricarboxylate => 4-Carboxy-4-hydroxy-2-oxoadipate. 4-Carboxy-4-hydroxy-2-oxoadipate <=> (1E)-4-Oxobut-1-ene-1,2,4-tricarboxylate + H2O (R04478, EC 4.2.1.83). Catalysed by 4-oxalomesaconate hydratase: CFBP5473_15990.
- 4-Carboxy-4-hydroxy-2-oxoadipate <=> Oxaloacetate + Pyruvate (R00350, EC 4.1.3.17). Catalysed by 4-hydroxy-4-methyl-2-oxoglutarate aldolase: CFBP5473_21710, ligK.
- (1E)-4-Oxobut-1-ene-1,2,4-tricarboxylate <=> (1E,3E)-4-Hydroxybuta-1,3-diene-1,2,4-tricarboxylate (R07839, EC 5.3.2.8). Catalysed by 4-oxalomesaconate tautomerase: CFBP5473_15980.
- 3-Sulfocatechol => 2-Hydroxymuconate. 3-Sulfocatechol + Oxygen + H2O <=> 2-Hydroxymuconate + Sulfite (R07795, EC 1.13.11.2). Catalysed by catechol 2,3-dioxygenase: CFBP5473_11085, CFBP5473_11625.

Name of this pathway: Benzoate degradation - Agrobacterium larrymoorei
KEGG pathway alf00362
Class: Metabolism > Xenobiotics biodegradation and metabolism
